Lipopolysaccharide biosynthesis - Alcaligenes aquatilis
KEGG pathway aaqu00540
Organism: Alcaligenes aquatilis (Prokaryotes > Bacteria > Betaproteobacteria > Alcaligenes)
Derived from the reference map by orthology, which does not show that the pathway is active here.
Only part of this genome's gene assignments is listed here.
Class: Metabolism > Glycan biosynthesis and metabolism

Lipopolysaccharide (LPS) is the major component of the outer membrane of Gram-negative bacteria consisting of three domains: a hydrophobic anchor called lipid A, a non-repeating core oligosaccharide (OS) and a repetitive glycan polymer called O-antigen or O-polysaccharide (O-PS). The enzymes for the biosynthesis of lipid A are well conserved among Gram-negative bacterial species. The core OS connecting lipid A with O-antigen is divided into inner and outer parts. Five core types, K-12 and R1-R4, are identified in Escherichia coli, with the common inner part composed of Kdo (ketodeoxyoctulosonic acid) and Hep (heptose) residues and the outer part made of various sugar residues. O-antigen is the most variable part used for serotyping of pathogenic Escherichia coli, where about 170 types are known. All three domains are involved in toxicity, pathogenicity, antimicrobial resistance and other activities.

## KDO2-lipid A biosynthesis, Raetz pathway, LpxL-LpxM type (module M00060, partly present)
Step 1: UDP-N-acetyl-alpha-D-glucosamine => UDP-3-O-(3-hydroxytetradecanoyl)-N-acetylglucosamine. (3R)-3-Hydroxytetradecanoyl-[acyl-carrier protein] + UDP-N-acetyl-alpha-D-glucosamine <=> Acyl-carrier protein + UDP-3-O-(3-hydroxytetradecanoyl)-N-acetylglucosamine (R04567, EC 2.3.1.129). Catalysed by UDP-N-acetylglucosamine acyltransferase: D3M96_11030.
Step 2: UDP-3-O-(3-hydroxytetradecanoyl)-N-acetylglucosamine => UDP-3-O-(3-hydroxytetradecanoyl)-D-glucosamine. UDP-3-O-(3-hydroxytetradecanoyl)-N-acetylglucosamine + H2O <=> UDP-3-O-(3-hydroxytetradecanoyl)-D-glucosamine + Acetate (R04587, EC 3.5.1.108). Catalysed by UDP-3-O-[3-hydroxymyristoyl] N-acetylglucosamine deacetylase: D3M96_04735.
Step 3: UDP-3-O-(3-hydroxytetradecanoyl)-D-glucosamine => UDP-2,3-bis(3-hydroxytetradecanoyl)glucosamine. UDP-3-O-(3-hydroxytetradecanoyl)-D-glucosamine + (3R)-3-Hydroxytetradecanoyl-[acyl-carrier protein] <=> UDP-2,3-bis(3-hydroxytetradecanoyl)glucosamine + Acyl-carrier protein (R04550, EC 2.3.1.191). Catalysed by UDP-3-O-[3-hydroxymyristoyl] glucosamine N-acyltransferase: lpxD (D3M96_11040).
Step 4: UDP-2,3-bis(3-hydroxytetradecanoyl)glucosamine => Lipid X. UDP-2,3-bis(3-hydroxytetradecanoyl)glucosamine + H2O <=> UMP + Lipid X (R04549, EC 3.6.1.54). Catalysed by UDP-2,3-diacylglucosamine hydrolase: D3M96_06150.
Step 5: UDP-2,3-bis(3-hydroxytetradecanoyl)glucosamine + Lipid X => Lipid A disaccharide. UDP-2,3-bis(3-hydroxytetradecanoyl)glucosamine + Lipid X <=> UDP + Lipid A disaccharide (R04606, EC 2.4.1.182). Catalysed by lipid-A-disaccharide synthase: D3M96_11025.
Step 6: Lipid A disaccharide => 2,3,2'3'-Tetrakis(3-hydroxytetradecanoyl)-D-glucosaminyl-1,6-beta-D-glucosamine 1,4'-bisphosphate. ATP + Lipid A disaccharide <=> ADP + 2,3,2'3'-Tetrakis(3-hydroxytetradecanoyl)-D-glucosaminyl-1,6-beta-D-glucosamine 1,4'-bisphosphate (R04657, EC 2.7.1.130). Catalysed by tetraacyldisaccharide 4'-kinase: D3M96_08630.
Step 7: 2,3,2'3'-Tetrakis(3-hydroxytetradecanoyl)-D-glucosaminyl-1,6-beta-D-glucosamine 1,4'-bisphosphate => 3-Deoxy-D-manno-octulosonyl-lipid IV(A). 2,3,2'3'-Tetrakis(3-hydroxytetradecanoyl)-D-glucosaminyl-1,6-beta-D-glucosamine 1,4'-bisphosphate + CMP-3-deoxy-D-manno-octulosonate <=> 3-Deoxy-D-manno-octulosonyl-lipid IV(A) + CMP (R04658, EC 2.4.99.12). Catalysed by 3-deoxy-D-manno-octulosonic-acid transferase: D3M96_01060.
Step 8: 3-Deoxy-D-manno-octulosonyl-lipid IV(A) => KDO2-lipid IVA. 3-Deoxy-D-manno-octulosonyl-lipid IV(A) + CMP-3-deoxy-D-manno-octulosonate <=> KDO2-lipid IVA + CMP (R05074, EC 2.4.99.13). Catalysed by 3-deoxy-D-manno-octulosonic-acid transferase: D3M96_01060.
Step 9: KDO2-lipid IVA => Lauroyl-KDO2-lipid IV(A). Dodecanoyl-[acyl-carrier protein] + KDO2-lipid IVA <=> Lauroyl-KDO2-lipid IV(A) + Acyl-carrier protein (R05146, EC 2.3.1.241). Catalysed by Kdo2-lipid IVA lauroyltransferase/acyltransferase: D3M96_01885, D3M96_01890.
Step 10: Lauroyl-KDO2-lipid IV(A) => KDO2-lipid A. Reaction R05075.

## Further reactions
3-Deoxy-D-manno-octulosonyl-lipid IV(A) => 4-O-Phospho-alpha-Kdo-(2->6)-lipid IVA. 3-Deoxy-D-manno-octulosonyl-lipid IV(A) + ATP <=> 4-O-Phospho-alpha-Kdo-(2->6)-lipid IVA + ADP (R09767, EC 2.7.1.166). Catalysed by 3-deoxy-D-manno-octulosonic acid kinase: D3M96_06855.
KDO2-lipid A => (S)-2-Hydroxymyristate-modified lipid A. KDO2-lipid A + 2-Oxoglutarate + Oxygen <=> (S)-2-Hydroxymyristate-modified lipid A + Succinate + CO2 (R12210, EC 1.14.11.-). Catalysed by beta-hydroxylase: lpxO (D3M96_05205).
Octadecanoyl-[acyl-carrier protein] + H. pylori KDO2-lipid IVA <=> Stearoyl-KDO2-lipid IVA + Acyl-carrier protein (R12193, EC 2.3.1.-). Catalysed by Kdo2-lipid IVA lauroyltransferase/acyltransferase: D3M96_01885, D3M96_01890.
3-Deoxy-D-manno-octulosonyl-lipid IV(A) + CMP-3-deoxy-D-manno-octulosonate <=> Di[3-deoxy-D-manno-octulosonyl]-lipid IV(A) + CMP (R06285, EC 2.4.99.13). Catalysed by 3-deoxy-D-manno-octulosonic-acid transferase: D3M96_01060.

## Other genes on the map
waaC (D3M96_01055): lipopolysaccharide heptosyltransferase I [K02841; EC 2.4.99.23]
D3M96_06960: heptosyltransferase [K02843; EC 2.4.99.24]
D3M96_17740: O-antigen ligase family protein [K02847; EC 2.4.99.26]
